N(7)-methylguanine-tRNA biosynthesis in Beauveria brongniartii RCEF 3172

Class: tRNA modification. Proteins placed by automatic annotation (unreviewed entries).

Other members. Genes: BBO_06708 (A0A167ASR5)
